Araip.3K0PR targets
Arachis ipaensis, PlantRegMap

Method: promoter scan with the factor's binding motif, no further support

Genes with the motif in their promoter (694):
Araip.K11ZS, Araip.PG4ZL, Araip.DM9DF, Araip.VIS2N, Araip.BJM1C, Araip.B17B9, Araip.6S5RQ, Araip.G9TYG, Araip.F0KUP, Araip.YX41Q, Araip.CJ9D7, Araip.AAI0P, Araip.4CZ22, Araip.NQ6FT, Araip.91EFH, Araip.P4D1Y, Araip.5V3AJ, Araip.BV4V3, Araip.DNQ5K, Araip.18909, Araip.53FAG, Araip.V2W5P, Araip.081D4, Araip.Q43YV, Araip.SBM15,
Araip.WMV74, Araip.QDF71, Araip.KF1UM, Araip.FQ83Q, Araip.IM56E, Araip.EY4HK, Araip.R828T, Araip.AW6Q1, Araip.628MR, Araip.8X38S, Araip.P0MCW, Araip.U2YH3, Araip.PQ9LA, Araip.K4F61, Araip.ESJ4T, Araip.XQZ4I, Araip.AS7FB, Araip.D75UC, Araip.QLF2G, Araip.ULB4P, Araip.FAG7U, Araip.Z61A6, Araip.BWV0Q, Araip.30GQD, Araip.D5QVM,
Araip.ABI9A, Araip.SB0RW, Araip.BC99A, Araip.E6VVJ, Araip.4CL10, Araip.GFC8K, Araip.I98ZE, Araip.SD07Q, Araip.15K3T, Araip.ZP9BD, Araip.GH8UZ, Araip.JU5LQ, Araip.AS3YV, Araip.C4FYQ, Araip.9FB0I, Araip.SI4E6, Araip.9T0I7, Araip.0K4YX, Araip.ZUY8H, Araip.VT6L5, Araip.0B2Q0, Araip.RW069, Araip.I8S6Q, Araip.XJ7WN, Araip.K3DD8,
Araip.ZB9IA, Araip.T33HM, Araip.Q3VUZ, Araip.2AQ03, Araip.TA7RU, Araip.696IC, Araip.9G54X, Araip.C3WWS, Araip.X3UTX, Araip.I3G8C, Araip.PBV3R, Araip.M64Q1, Araip.E7J8H, Araip.NVP92, Araip.V13G3, Araip.XR0FV, Araip.TN7YM, Araip.8J4LB, Araip.E4W6Q, Araip.J48N3, Araip.MK48A, Araip.JZ7FC, Araip.55BR3, Araip.H9EMM, Araip.D73S5,
Araip.6U5VI, Araip.PTU7T, Araip.V8NNN, Araip.J7G8Y, Araip.14XRX, Araip.E4PST, Araip.AHJ9J, Araip.YB0D8, Araip.ZM1AH, Araip.H0U1V, Araip.RPT9L, Araip.N9GVK, Araip.M0JAE, Araip.SEM79, Araip.H9SKV, Araip.14WPS, Araip.95VA5, Araip.KW504, Araip.ST14H, Araip.6A16L, Araip.Y462B, Araip.XPK2V, Araip.A84G4, Araip.KYS53, Araip.D9X8W,
Araip.ZQ7S9, Araip.GH1UQ, Araip.57HPK, Araip.PW468, Araip.3237Z, Araip.727T3, Araip.TA5TR, Araip.0P6TW, Araip.L5XW7, Araip.VDL86, Araip.MTE3Z, Araip.0E4ZE, Araip.RF2IV, Araip.3Y6FF, Araip.X44L1, Araip.L7VH4, Araip.LVE4W, Araip.G0MMI, Araip.BEK3Y, Araip.944WM, Araip.T68AT, Araip.558SQ, Araip.Y8KHC, Araip.TR7CC, Araip.F3J69,
Araip.47TK7, Araip.ZZJ4C, Araip.EV8IN, Araip.VF47N, Araip.MZ6FM, Araip.DF76F, Araip.P5YX2, Araip.6HA0I, Araip.8GP7Y, Araip.477C2, Araip.30PP3, Araip.AX66J, Araip.GU8AC, Araip.P384Z, Araip.63127, Araip.TC8XG, Araip.J6XE1, Araip.Z5USZ, Araip.1JM0U, Araip.K0390, Araip.Z2HWS, Araip.595JK, Araip.56E8T, Araip.30RSE, Araip.43A8H,
Araip.HIT06, Araip.SIS6D, Araip.L8EL7, Araip.C1BZ8, Araip.9ZV2X, Araip.084F0, Araip.PL90G, Araip.C6CNQ, Araip.P4LE9, Araip.GJZ4R, Araip.FE0J7, Araip.U3R01, Araip.H9Z2N, Araip.CNA6L, Araip.QE1Q2, Araip.FNL5P, Araip.F18V2, Araip.14LAB, Araip.ETJ1F, Araip.J7AVL, Araip.HJK02, Araip.V37WV, Araip.PLB97, Araip.DI532, Araip.71Z7T,
Araip.DXM4X, Araip.500NU, Araip.EBU5B, Araip.QR9S0, Araip.XMV4P, Araip.HJ21V, Araip.6M70V, Araip.Z2BGS, Araip.67E2P, Araip.95AKS, Araip.01SAD, Araip.Q86D1, Araip.L7CI9, Araip.03WUR, Araip.DG69I, Araip.Q6QN5, Araip.4N8R3, Araip.05HR5, Araip.DQS6W, Araip.M9IXZ, Araip.YU4RI, Araip.JY71G, Araip.QZ6EH, Araip.46JTE, Araip.A1IWI,
Araip.U5DRI, Araip.TTB9E, Araip.W8SB4, Araip.6544P, Araip.U2LRD, Araip.04CKL, Araip.M37GK, Araip.KG0SM, Araip.ER5AW, Araip.M0N6V, Araip.EI5GN, Araip.0T7XC, Araip.MLC5R, Araip.BJ2YH, Araip.CX2J8, Araip.33H23, Araip.892XR, Araip.F2TKY, Araip.AJL31, Araip.A9CVZ, Araip.Q75IR, Araip.MY3BL, Araip.7JC2C, Araip.Z6I73, Araip.YY0XP,
Araip.NJ3ZL, Araip.0G2T6, Araip.Z5JN9, Araip.T1082, Araip.17Z4K, Araip.HVI5H, Araip.DHN9V, Araip.BJ3QY, Araip.5K7CZ, Araip.1D62I, Araip.NX7E8, Araip.TL6J2, Araip.4WJ3L, Araip.LQ2QN, Araip.H2915, Araip.XMH4N, Araip.HCG04, Araip.T9QNT, Araip.Z5NVH, Araip.EZ87E, Araip.LA6RB, Araip.NB6VC, Araip.DPY9S, Araip.L861Q, Araip.JPJ8R,
Araip.JEU2G, Araip.X503X, Araip.JVE7W, Araip.43JGJ, Araip.97CRS, Araip.V36MZ, Araip.JPZ0F, Araip.99548, Araip.Y5RDD, Araip.YY16W, Araip.73TA2, Araip.62ZBV, Araip.CC8CA, Araip.J67TC, Araip.SGF6F, Araip.DY4TJ, Araip.24YLP, Araip.X6AXT, Araip.E606Y, Araip.VL1SL, Araip.HE8ET, Araip.YK85W, Araip.0N0M2, Araip.14RPI, Araip.V205R,
Araip.8V7D5, Araip.JL8WR, Araip.C4GAT, Araip.64AIS, Araip.JB5WF, Araip.MIK3D, Araip.YVV3P, Araip.21ZIL, Araip.YHY3A, Araip.77AM3, Araip.045J6, Araip.956UE, Araip.X9SW8, Araip.T95SX, Araip.2SE7J, Araip.18XR0, Araip.6Z4YF, Araip.BJ5G9, Araip.JQW67, Araip.WC109, Araip.ZNF8A, Araip.997QG, Araip.98VT4, Araip.KAF3M, Araip.9K1SR,
Araip.L0WFE, Araip.24LUF, Araip.Q700E, Araip.W0ZQW, Araip.55044, Araip.VLM33, Araip.XC3NN, Araip.PBB3F, Araip.UT7JY, Araip.T0P0E, Araip.IW8KV, Araip.QN9GG, Araip.M9U34, Araip.R2UBA, Araip.8N3M1, Araip.3XK98, Araip.RY8B2, Araip.0S2XI, Araip.J0VEU, Araip.IA7FD, Araip.BGV7N, Araip.ADE27, Araip.UK32P, Araip.6L91R, Araip.YQ99X,
Araip.HS9YY, Araip.3F9W2, Araip.95217, Araip.40898, Araip.RVF4P, Araip.W1AAK, Araip.P8RUH, Araip.TVJ2C, Araip.4S76P, Araip.XQM2B, Araip.87NRG, Araip.Y9RA8, Araip.Q9QL8, Araip.I9427, Araip.JAA8I, Araip.U5NBJ, Araip.IAV9N, Araip.M1W05, Araip.RC0T2, Araip.RDB4A, Araip.3VU90, Araip.IV1ZA, Araip.9U1BD, Araip.QWL0X, Araip.926AJ,
Araip.TUA24, Araip.0X7YZ, Araip.Z7XVL, Araip.HR0JZ, Araip.Y9DP8, Araip.47U0P, Araip.S8VV8, Araip.0Z98X, Araip.IQV0U, Araip.VTD3L, Araip.MF53S, Araip.706JC, Araip.5UJ5P, Araip.5UN72, Araip.KIT2P, Araip.WQL72, Araip.EU7DL, Araip.QMW41, Araip.FL2GC, Araip.E2X73, Araip.FCR1J, Araip.GIT9U, Araip.GGC9J, Araip.LT6XQ, Araip.03H0E,
Araip.78DYV, Araip.EC7IZ, Araip.6J7QQ, Araip.UX07I, Araip.52CRB, Araip.LZ33Y, Araip.3EM6P, Araip.BJ6RI, Araip.ZF9TA, Araip.T4AMJ, Araip.JZ133, Araip.313P6, Araip.E5141, Araip.A6LR1, Araip.49NYC, Araip.S3XFX, Araip.7G428, Araip.F3W8Q, Araip.JC7RA, Araip.5R68H, Araip.Z9VQ5, Araip.22DHI, Araip.5B1J1, Araip.8N1VT, Araip.BV2UW,
Araip.S27P0, Araip.U74DA, Araip.BK8GH, Araip.YE19N, Araip.MS70S, Araip.U1QS2, Araip.LUC7R, Araip.E9RQC, Araip.ESI8G, Araip.PC8YA, Araip.DWF6Z, Araip.SQR50, Araip.I8S68, Araip.M7BCB, Araip.RWP2N, Araip.71HJP, Araip.JLI3V, Araip.3PJ33, Araip.X2EME, Araip.WVY5S, Araip.NK0VD, Araip.X1UE1, Araip.LMM7M, Araip.GIZ0F, Araip.H4JHU,
Araip.H38XD, Araip.K4W4W, Araip.L2KPV, Araip.50RYR, Araip.X067E, Araip.9F3WM, Araip.9AI0X, Araip.DN365, Araip.6XC58, Araip.X1ZFF, Araip.I9L12, Araip.6R1B8, Araip.IBY9P, Araip.IGX2I, Araip.9J9UD, Araip.NZT9A, Araip.IX7PR, Araip.W7ZUF, Araip.N0EQW, Araip.HPW81, Araip.LX4TC, Araip.CFV17, Araip.QU95W, Araip.I20BX, Araip.GWP7R,
Araip.85RSF, Araip.PB8WA, Araip.M7WG5, Araip.NN12B, Araip.ZTP1V, Araip.QX3BP, Araip.APV6M, Araip.85R94, Araip.5I87W, Araip.JWK6Z, Araip.Y4DH0, Araip.S770A, Araip.WS2K0, Araip.DE3GS, Araip.P8TR0, Araip.L9VPS, Araip.FY4IX, Araip.LL7YV, Araip.11643, Araip.BGM89, Araip.RAY0V, Araip.K7RQS, Araip.GE9LX, Araip.3HJ42, Araip.ELG1V,
Araip.VZG69, Araip.XMK96, Araip.NI50M, Araip.999ML, Araip.ET3Y1, Araip.SYI2E, Araip.SCT8D, Araip.024LQ, Araip.GX1CD, Araip.1JY90, Araip.CJ33P, Araip.JPM97, Araip.K68XK, Araip.2MY0H, Araip.RG4Q1, Araip.WW1MI, Araip.NWE5V, Araip.G2A0S, Araip.J1Q2N, Araip.R2BZI, Araip.WL0MA, Araip.T6887, Araip.KK8YW, Araip.KYE7I, Araip.YBS5U,
Araip.30XFU, Araip.9A4IV, Araip.0YL9W, Araip.L8PD6, Araip.3MN07, Araip.35VAB, Araip.31ULV, Araip.YCW58, Araip.CF9CR, Araip.WAA53, Araip.U09A3, Araip.1G02P, Araip.S7B4Z, Araip.11ACR, Araip.W8ITJ, Araip.R51YT, Araip.SR9I2, Araip.QXI8C, Araip.PI1SK, Araip.KFG3S, Araip.MKZ27, Araip.PA315, Araip.P54NA, Araip.82TCQ, Araip.V63H0,
Araip.GMS80, Araip.C0Z0B, Araip.Z69I3, Araip.Y3356, Araip.6FP75, Araip.XFW7H, Araip.DP9QI, Araip.4F069, Araip.S1GID, Araip.QM2NA, Araip.SV6Q0, Araip.2R7TR, Araip.L985W, Araip.G5G6P, Araip.B6HUQ, Araip.9CS3L, Araip.K7TP1, Araip.MF29I, Araip.JRR2K, Araip.3D13X, Araip.GA8VL, Araip.XT573, Araip.R9W64, Araip.FV54T, Araip.Q8R71,
Araip.D8R69, Araip.L06SV, Araip.45NKY, Araip.NQM40, Araip.ME6WT, Araip.ZS3UK, Araip.K8M87, Araip.BV4C5, Araip.BVS58, Araip.FNI26, Araip.DD5DT, Araip.JL7UZ, Araip.9ZC59, Araip.RMR3R, Araip.KW03I, Araip.FB49I, Araip.RE0NJ, Araip.IMX98, Araip.2V2YR, Araip.16C3C, Araip.TL7DC, Araip.9HP8I, Araip.8660K, Araip.49939, Araip.00BEX,
Araip.9NQ60, Araip.7J81A, Araip.W1HEM, Araip.CJA5I, Araip.L45C2, Araip.1YA80, Araip.TF9CG, Araip.G8MZ3, Araip.9HK1M, Araip.X8ITF, Araip.09KBD, Araip.TA2HQ, Araip.MFD2S, Araip.TR8AR, Araip.S18S1, Araip.EW8JN, Araip.X635E, Araip.81KVR, Araip.9P9V2, Araip.8R75M, Araip.61YBA, Araip.YE7U5, Araip.3P2H0, Araip.WG7BV, Araip.B0X6L,
Araip.GP1XI, Araip.9D9GU, Araip.C22FF, Araip.ZT4VH, Araip.F4A5I, Araip.1H1ZU, Araip.TQ37A, Araip.X5YTK, Araip.ZK7F1, Araip.T6XJY, Araip.37YKC, Araip.7P115, Araip.ZN4DN, Araip.41VVU, Araip.SX16H, Araip.WYD1G, Araip.07SE9, Araip.6FC6W, Araip.NB9CE, Araip.LQ0XU, Araip.RN7PY, Araip.8CF8Y, Araip.V0UAH, Araip.TZ9C1, Araip.IWD6R,
Araip.5L7YD, Araip.7095E, Araip.X883S, Araip.N9GFE, Araip.VHE1B, Araip.86VQJ, Araip.Z2VYZ, Araip.J5YNY, Araip.N32Q2, Araip.7IW9D, Araip.S2QC7, Araip.N6AC2, Araip.50J2N, Araip.79WPQ, Araip.IBV65, Araip.E4L5G, Araip.CR12Q, Araip.TJ4P5, Araip.1AE0Q, Araip.CPU01, Araip.Z3FUF, Araip.VK5CJ, Araip.JP4WR, Araip.HN6EP, Araip.CW5YA,
Araip.8M2CV, Araip.DEZ7Q, Araip.90YUN, Araip.VU9PS, Araip.N3ZNP, Araip.XP1UM, Araip.KAZ58, Araip.D4HBY, Araip.43I77, Araip.SXQ7X, Araip.UW3NT, Araip.5M56B, Araip.69GAG, Araip.2U3AF, Araip.WR1Z1, Araip.X7VQF, Araip.LM2JS, Araip.3EG5Y, Araip.CS8U0
